Glycerol degradation via glycerol kinase pathway in Halomonas salipaludis

Class: Polyol metabolism. Proteins placed by automatic annotation (unreviewed entries).

Sub-pathway: sn-glycerol 3-phosphate from glycerol
Step 1 of 1: glycerol kinase (EC 2.7.1.30). Genes: glpK (CK498_01020, A0A2A2F2X8)
  glycerol + ATP = sn-glycerol 3-phosphate + ADP + H(+) [RHEA:21644]
